EMBL GEMs Asanoa ishikariensis DSM 44718: Murein Recycling
Organism: Asanoa ishikariensis DSM 44718
23 reactions and 12 genes.
The model file names no subsystems; reactions are grouped by the subsystem or pathway that their identifiers have in BiGG, VMH, KEGG or MetaCyc, so a group may be only a fragment of its pathway.

1. Murein D,D-endopeptidase (murein5px4p) (periplasm) (MDDEP3pp)
   H2O + Two disacharide linked murein units, pentapeptide crosslinked tetrapeptide (A2pm->D-ala) (middle of chain) -> Two linked disacharide pentapeptide and tetrapeptide murein units (uncrosslinked, middle of chain)  (periplasm)
   Genes: WP_090797878.1 or WP_090804425.1

2. Murein D,D-endopeptidase (murein4px4px4p) (periplasm) (MDDEP4pp)
   H2O + Three disacharide linked murein units (tetrapeptide crosslinked tetrapeptide (A2pm->D-ala) & tetrapeptide corsslinked tetrapeptide (A2pm->D-ala)) (middle of chain) -> Three disacharide linked murein units (tetrapeptide crosslinked tetrapeptide (A2pm->D-ala), one uncrosslinked tetrapaptide) (middle of chain)  (periplasm)
   Genes: WP_090797878.1 or WP_090804425.1

3. Murein lytic transglycosylase (murein4px4p4p) (periplasm) (MLTGY4pp)
   Three disacharide linked murein units (tetrapeptide crosslinked tetrapeptide (A2pm->D-ala), one uncrosslinked tetrapaptide) (middle of chain) -> N-Acetyl-D-glucosamine(anhydrous)N-Acetylmuramyl-tetrapeptide + Two disacharide linked murein units, tetrapeptide corsslinked tetrapeptide (A2pm->D-ala) (middle of chain)  (periplasm)

4. GlcNAc-anhMurNAc tetrapeptide transport in via proton symport (periplasm) (AGM4Pt2pp)
   N-Acetyl-D-glucosamine(anhydrous)N-Acetylmuramyl-tetrapeptide [periplasm] + H+ [periplasm] -> N-Acetyl-D-glucosamine(anhydrous)N-Acetylmuramyl-tetrapeptide [cytosol] + H+ [cytosol]

5. N-Acetyl-D-glucosamine(anhydrous)N-Acetylmuramyl-tetrapeptide amidase (AGM4PA)
   N-Acetyl-D-glucosamine(anhydrous)N-Acetylmuramyl-tetrapeptide + H2O -> L-alanine-D-glutamate-meso-2,6-diaminoheptanedioate-D-alanine + N-Acetyl-D-glucosamine(anhydrous)N-Acetylmuramic acid  (cytosol)
   Genes: WP_090790146.1

6. Tetrapeptide L,D-carboxypeptidase (4PCP)
   L-alanine-D-glutamate-meso-2,6-diaminoheptanedioate-D-alanine + H2O -> L-alanine-D-glutamate-meso-2,6-diaminoheptanedioate + D-Alanine  (cytosol)
   Genes: WP_090791426.1

7. UDP-N-acetylmuramate:L-alanyl-gamma-D-glutamyl-meso-diaminopimelate ligase (UM3PL)
   L-alanine-D-glutamate-meso-2,6-diaminoheptanedioate + ATP + UDP-N-acetylmuramate -> ADP + H+ + Phosphate + UDP-N-acetylmuramoyl-L-alanyl-D-gamma-glutamyl-meso-2,6-diaminopimelate  (cytosol)

8. N-Acetyl-D-glucosamine(anhydrous)N-Acetylmuramyl beta -1,4-N-acetylglucosaminidase (AGMH)
   N-Acetyl-D-glucosamine(anhydrous)N-Acetylmuramic acid + H2O -> N-Acetyl-D-glucosamine + 1,6-anhydrous-N-Acetylmuramate  (cytosol)
   Genes: WP_090790016.1 or WP_090800386.1 or WP_090804013.1

9. N-acetylglucosamine kinase (ACGAMK), EC 2.7.1.59
   N-Acetyl-D-glucosamine + ATP -> N-Acetyl-D-glucosamine 6-phosphate + ADP + H+  (cytosol)

10. 1,6-anhydrous-N-Acetylmuramate kinase (ANHMK)
   1,6-anhydrous-N-Acetylmuramate + ATP + H2O -> N-acetylmuramate 6-phosphate + ADP + H+  (cytosol)
   Genes: WP_090798866.1

11. N-Acetyl-D-glucosamine(anhydrous)N-Acetylmuramyl-tetrapeptide L,D-carboxypeptidase (AGM4PCP)
   N-Acetyl-D-glucosamine(anhydrous)N-Acetylmuramyl-tetrapeptide + H2O -> D-Alanine + N-Acetyl-D-glucosamine(anhydrous)N-Acetylmuramyl-tripeptide  (cytosol)
   Genes: WP_090791426.1

12. N-Acetyl-D-glucosamine(anhydrous)N-Acetylmuramyl-tripeptide amidase (AGM3PA)
   N-Acetyl-D-glucosamine(anhydrous)N-Acetylmuramyl-tripeptide + H2O -> L-alanine-D-glutamate-meso-2,6-diaminoheptanedioate + N-Acetyl-D-glucosamine(anhydrous)N-Acetylmuramic acid  (cytosol)
   Genes: WP_090790146.1

13. N-Acetyl-D-glucosamine(anhydrous)N-Acetylmuramyl-tripeptide beta -1,4-N-acetylglucosaminidase (AGM3PH)
   N-Acetyl-D-glucosamine(anhydrous)N-Acetylmuramyl-tripeptide + H2O -> N-Acetyl-D-glucosamine + 1,6-anhydrous-N-Acetylmuramyl-tripeptide  (cytosol)
   Genes: WP_090790016.1 or WP_090800386.1 or WP_090804013.1

14. Anhydrous-N-Acetylmuramyl-tripeptide amidase (AM3PA)
   1,6-anhydrous-N-Acetylmuramyl-tripeptide + H2O -> L-alanine-D-glutamate-meso-2,6-diaminoheptanedioate + 1,6-anhydrous-N-Acetylmuramate  (cytosol)
   Genes: WP_090790146.1

15. N-Acetyl-D-glucosamine(anhydrous)N-Acetylmuramyl-tetrapeptide beta -1,4-N-acetylglucosaminidase (AGM4PH)
   N-Acetyl-D-glucosamine(anhydrous)N-Acetylmuramyl-tetrapeptide + H2O -> N-Acetyl-D-glucosamine + 1,6-anhydrous-N-Acetylmuramyl-tetrapeptide  (cytosol)
   Genes: WP_090790016.1 or WP_090800386.1 or WP_090804013.1

16. Anhydrous-N-Acetylmuramyl-tetrapeptide amidase (AM4PA)
   1,6-anhydrous-N-Acetylmuramyl-tetrapeptide + H2O -> L-alanine-D-glutamate-meso-2,6-diaminoheptanedioate-D-alanine + 1,6-anhydrous-N-Acetylmuramate  (cytosol)
   Genes: WP_090790146.1

17. Anhydrous-N-Acetylmuramyl-tetrapeptide L,D-carboxypeptidase (AM4PCP)
   1,6-anhydrous-N-Acetylmuramyl-tetrapeptide + H2O -> D-Alanine + 1,6-anhydrous-N-Acetylmuramyl-tripeptide  (cytosol)
   Genes: WP_090791426.1

18. Murein D,D-endopeptidase (murein4px4p) (periplasm) (MDDEP1pp)
   H2O + Two disacharide linked murein units, tetrapeptide corsslinked tetrapeptide (A2pm->D-ala) (middle of chain) -> Two linked disacharide tetrapeptide murein units (uncrosslinked, middle of chain)  (periplasm)
   Genes: WP_090797878.1 or WP_090804425.1

19. Murein lytic transglycosylase (murein4p4p) (periplasm) (MLTGY1pp)
   Two linked disacharide tetrapeptide murein units (uncrosslinked, middle of chain) -> 2 N-Acetyl-D-glucosamine(anhydrous)N-Acetylmuramyl-tetrapeptide  (periplasm)

20. Murein L,D-endopeptidase (murein5px3p) (periplasm) (MLDEP2pp)
   H2O + Two disacharide linked murein units, pentapeptide corsslinked tripeptide (A2pm->A2pm) (middle of chain) -> Two linked disacharide pentapeptide and tripeptide murein units (uncrosslinked, middle of chain)  (periplasm)
   Genes: WP_090788476.1 or WP_090789174.1 or WP_090791171.1 or WP_090792499.1

21. Murein lytic transglycosylase (murein4p3p) (periplasm) (MLTGY2pp)
   Two linked disacharide tetrapeptide and tripeptide murein units (uncrosslinked, middle of chain) -> N-Acetyl-D-glucosamine(anhydrous)N-Acetylmuramyl-tripeptide + N-Acetyl-D-glucosamine(anhydrous)N-Acetylmuramyl-tetrapeptide  (periplasm)

22. N-Acetyl-D-glucosamine(anhydrous)N-Acetylmuramyl-tripeptide amidase (periplasm) (AGM3PApp)
   N-Acetyl-D-glucosamine(anhydrous)N-Acetylmuramyl-tripeptide + H2O -> L-alanine-D-glutamate-meso-2,6-diaminoheptanedioate + N-Acetyl-D-glucosamine(anhydrous)N-Acetylmuramic acid  (periplasm)
   Genes: WP_090790146.1

23. Tripeptide (LalaDgluMdap) transport via ABC system (periplasm) (3PEPTabcpp)
   ATP [cytosol] + H2O [cytosol] + L-alanine-D-glutamate-meso-2,6-diaminoheptanedioate [periplasm] -> L-alanine-D-glutamate-meso-2,6-diaminoheptanedioate [cytosol] + ADP [cytosol] + H+ [cytosol] + Phosphate [cytosol]